Mycolic acid biosynthesis in Nocardioides dokdonensis FR1436

Class: Lipid metabolism. Proteins placed by automatic annotation (unreviewed entries).

Member: enoyl-[acyl-carrier-protein] reductase (NADH) (EC 1.3.1.9). Genes: inhA (I601_3386, A0A1A9GQ72)
  a 2,3-saturated acyl-[ACP] + NAD(+) = a (2E)-enoyl-[ACP] + NADH + H(+) [RHEA:10240]
